Gluconeogenesis in Methanolobus zinderi

Class: Carbohydrate biosynthesis. Proteins placed by automatic annotation (unreviewed entries).

Member: pyruvate, water dikinase (EC 2.7.9.2). Genes: ppsA (HWN40_00145, A0A7D5E6E3)
  pyruvate + ATP + H2O = phosphoenolpyruvate + AMP + phosphate + 2 H(+) [RHEA:11364]
Member: triose-phosphate isomerase (EC 5.3.1.1). Genes: tpiA (HWN40_01680, A0A7D5HZM3)
  D-glyceraldehyde 3-phosphate = dihydroxyacetone phosphate [RHEA:18585]
